# Vibrio cholerae infection - Vibrio tapetis subsp. tapetis
KEGG pathway vta05110
Organism: Vibrio tapetis subsp. tapetis (Prokaryotes > Bacteria > other Gammaproteobacteria > Vibrio)
Derived from the reference map by orthology, which does not show that the pathway is active here.
Class: Human Diseases > Infectious disease: bacterial

Cholera toxin (CTX) is one of the main virulence factors of Vibrio cholerae. Once secreted, CTX B-chain (CTXB) binds to ganglioside GM1 on the surface of the host's cells. After binding takes place, the entire CTX complex is carried from plasma membrane (PM) to endoplasmic reticulum (ER). In the ER, the A-chain (CTXA) is recognized by protein disulfide isomerase (PDI), unfolded, and delivered to the membrane where the membrane-associated ER-oxidase, Ero1, oxidizes PDI to release the CTXA into the protein-conducting channel, Sec61. CTXA is then retro-translocated to the cytosol and induces water and electrolyte secretion by increasing cAMP levels via adenylate cyclase (AC) to exert toxicity. Other than CTX, Vibrio cholerae generates several toxins that are perilous to eukaryotic cells. Zonula occludens toxin (ZOT) causes tight junction disruption through protein kinase C-dependent actin polymerization. RTX toxin (RtxA) causes actin depolymerization by covalently cross-linking actin monomers into dimers, trimers, and higher multimers. Vibrio cholerae cytolysin (VCC) is an important pore-forming toxin. The assembly of VCC anion channels in cells cause vacuolization and lysis.

Genes
  A0642: Zonular occludens toxin family protein [K10954]
  gbpA (A0401): N-acetylglucosamine-binding protein A [K21712]
